germacrene biosynthesis

Organism: Oryza rufipogon
Source: OrufipogonCyc enzyme list, placed on PMN pathways by enzyme name (computationally predicted pathway/genome database)

Steps:
1. (2E,6E)-farnesyl diphosphate => (E,E)-germacrene B + diphosphate (EC 4.2.3.71; RXN-8553)
   enzyme: germacrene B synthase, encoded by ORUFI04G09020, ORUFI04G09250, ORUFI12G15110, ORUFI03G18940, ORUFI03G18970
2. (2E,6E)-farnesyl diphosphate => germacrene C + diphosphate (EC 4.2.3.60; RXN-8561)
   no enzyme is linked to this step in the database
3. (2E,6E)-farnesyl diphosphate => (-)-germacrene D + diphosphate (EC 4.2.3.75; RXN-8562)
   enzyme: (+)-germacrene D synthase, encoded by ORUFI04G09020, ORUFI04G09250, ORUFI12G15110, ORUFI03G18940, ORUFI03G18970
4. (2E,6E)-farnesyl diphosphate => (+)-germacrene D + diphosphate (EC 4.2.3.77; RXN-8939)
   enzyme: (+)-germacrene D synthase, encoded by ORUFI04G09020, ORUFI04G09250, ORUFI12G15110, ORUFI03G18940, ORUFI03G18970
5. (2E,6E)-farnesyl diphosphate => (+)-(R)-germacrene-A + diphosphate (EC 4.2.3.23; RXN-11527)
   no enzyme is linked to this step in the database

Genes (5): ORUFI04G09020, ORUFI04G09250, ORUFI12G15110, ORUFI03G18940, ORUFI03G18970

Identifier: PWY-5733
Synonyms: germacrene pathway
Pathway class: Sesquiterpenoid Biosynthesis
Linked pathways: germacrene A -> costunolide biosynthesis I; (2E,6E)-farnesyl diphosphate -> trans, trans-farnesyl diphosphate biosynthesis
Expected taxonomic range: Magnoliopsida
Expected taxonomic range: Magnoliopsida
References: PMID 14756770, 16839518, 9701594, 12127586, 9482865, 12031443

Summary (from the reference record of this pathway):
Germacrenes are the bitter sesquiterpene olefins produced by a number of plants as compounds that possess antifeedant, antimicrobial and insecticidal properties and they are also insect pheromones. There are 4 known types of germacrenes, germacrene A, (E,E)-germacrene B, germacrene C, (-)-germacrene D, which are unstable due to their susceptibility to proton-induced cyclization towards α-selinen and β-selinene [PMID 9701594]. Most of these compounds can exist as enantiomers. germacrene A is postulated to be an intermediate bound to sesquiterpene cyclase in biosynthesis of patchoulol, aristolochene, capsidiol and vetispiradiene. (-)-germacrene D role in insect response studies shows that, the insect neurons targetting this compound, is highly selective for it amongst a host of similar compounds and conveys the significance of compounds as biological signals to the insects. Germacrene synthases, the specific sesquiterpene synthase that cyclizes (2E,6E)-farnesyl diphosphate into germacrenes have been isolated from a number of plants including, Solidago canadensis [PMID 12127586], Solanum lycopersicum [PMID 9482865], Lactuca sativa [PMID 12031443] and others. The enantiomeric-specific synthases produce different enantiomeric products [PMID 16839518]. The biosynthesis of these compounds involves stereoselective oxidizing enzymes that might be useful as catalysts in organic syntheses [PMID 9701594]. Active site modification and mutagenesis studies show that subtle changes in the active site residues are necessary for carrying out the synthesis of enantiomeric germacrenes [PMID 12127586].
